One subsystem of EMBL GEMs Kushneria marisflavi SW32, a genome-scale metabolic model of Kushneria marisflavi SW32: 26 reactions and 8 genes.
The model file names no subsystems; reactions are grouped by the subsystem or pathway that their identifiers have in BiGG, VMH, KEGG or MetaCyc, so a group may be only a fragment of its pathway.

reaction | equation | compartment | EC | gene rule | PMID
Ketogluconate transport via diffusion  extracellular to periplasm | 2-Dehydro-D-gluconate [extracellular space] <=> 2-Dehydro-D-gluconate [periplasm] | several | - | - | -
4-Hydroxybenzoate transport (extracellular) | 4-Hydroxybenzoate [extracellular space] <=> 4-Hydroxybenzoate [periplasm] | several | - | WP_086901589.1 | -
Adenosine transport via diffusion (extracellular to periplasm) | Adenosine [extracellular space] <=> Adenosine [periplasm] | several | - | WP_086899196.1 | -
Arsenate transporter (extracellular to periplasm) | Arsenate [extracellular space] <=> Arsenate [periplasm] | several | - | WP_086901589.1 | -
Butanol transport via diffusion (extracellular to periplasm) | Butanol [extracellular space] <=> Butanol [periplasm] | several | - | WP_086901589.1 | -
Benzoate transport via diffusion (extracellular to periplasm) | Benzoate [extracellular space] <=> Benzoate [periplasm] | several | - | WP_086901589.1 | -
CHOLS LPAREN ex RPAREN | Choline sulfate [extracellular space] <=> Choline sulfate [periplasm] | several | - | WP_086899051.1 | -
Chloramphenicol transport via TolC system | Chloramphenicol [periplasm] + H+ [periplasm] => H+ [cytosol] + Chloramphenicol [extracellular space] | several | - | WP_086900035.1 and WP_086901071.1 and WP_086901748.1 | -
Cromate transport via diffusion (extracellular to periplasm) | Chromate [extracellular space] <=> Chromate [periplasm] | several | - | WP_086901589.1 | -
Deoxyadenosine transport via diffusion (extracellular to periplasm) | Deoxyadenosine [extracellular space] <=> Deoxyadenosine [periplasm] | several | - | WP_086899196.1 | -
Deoxycytidine transport via diffusion (extracellular to periplasm) | Deoxycytidine [extracellular space] <=> Deoxycytidine [periplasm] | several | - | WP_086899196.1 | -
Doxorubicin transport via TolC system | Doxorubicin [periplasm] + H+ [periplasm] => H+ [cytosol] + Doxorubicin [extracellular space] | several | - | WP_086900035.1 and WP_086901071.1 and WP_086901748.1 | -
Deoxyuridine transport via diffusion (extracellular to periplasm) | Deoxyuridine [extracellular space] <=> Deoxyuridine [periplasm] | several | - | WP_086899196.1 | -
Fusidic acid transport via TolC system | Fusidic acid [periplasm] + H+ [periplasm] => H+ [cytosol] + Fusidic acid [extracellular space] | several | - | WP_086900035.1 and WP_086901071.1 and WP_086901748.1 | -
Guanine transport via diffusion (extracellular to periplasm) | Guanine [extracellular space] <=> Guanine [periplasm] | several | - | WP_086899196.1 or WP_086901589.1 | -
4-hydroxyphenylacetate transport via diffusion (extracellular to periplasm) | 4-Hydroxyphenylacetate [extracellular space] <=> 4-Hydroxyphenylacetate [periplasm] | several | - | WP_086900659.1 or WP_086901132.1 | -
Inosine transport via diffusion (extracellular to periplasm) | Inosine [extracellular space] <=> Inosine [periplasm] | several | - | WP_086899196.1 | -
Minocycline transport via TolC system | H+ [periplasm] + Minocycline [periplasm] => H+ [cytosol] + Minocycline [extracellular space] | several | - | WP_086900035.1 and WP_086901071.1 and WP_086901748.1 | -
Oxalate:Formate antiporter (extracellular to periplasm) | Oxalate [extracellular space] <=> Oxalate [periplasm] | several | - | WP_086901589.1 | -
Toluene  outer membrane porin transport | Toluene [extracellular space] <=> Toluene [periplasm] | several | - | WP_086901589.1 | -
Tetracycline transport via TolC system | H+ [periplasm] + Tetracycline [periplasm] => H+ [cytosol] + Tetracycline [extracellular space] | several | - | WP_086900035.1 and WP_086901071.1 and WP_086901748.1 | -
Uridine transport via diffusion (extracellular to periplasm) | Uridine [extracellular space] <=> Uridine [periplasm] | several | - | WP_086899196.1 | -
Novobiocin transport via diffusion (extracellular to periplasm) | Novobiocin [extracellular space] <=> Novobiocin [periplasm] | several | - | none (spontaneous) | -
Novobiocin transport via TolC system | H+ [periplasm] + Novobiocin [periplasm] => H+ [cytosol] + Novobiocin [extracellular space] | several | - | WP_086900035.1 and WP_086901071.1 and WP_086901748.1 | -
Rifampin transport via diffusion (extracellular to periplasm) | Rifampin [extracellular space] <=> Rifampin [periplasm] | several | - | none (spontaneous) | -
Rifampin transport via TolC system | H+ [periplasm] + Rifampin [periplasm] => H+ [cytosol] + Rifampin [extracellular space] | several | - | WP_086900035.1 and WP_086901071.1 and WP_086901748.1 | -

Subsystem: Transport, Outer Membrane